A KEGG organism pathway
Organism: Tolypothrix tenuis (Prokaryotes > Bacteria > Cyanobacteriota > Tolypothrix)
Derived from the reference map by orthology, which does not show that the pathway is active here.

## Genes
NIES37_27240: putative glycosyl transferase, group 2 family protein [K00720; EC 2.4.1.80]
NIES37_63430: hypothetical protein [K17108; EC 3.2.1.45]

The pathway described above: Cornified envelope formation - Tolypothrix tenuis
KEGG pathway ttq04382
Class: Organismal Systems > Development and regeneration
